# Cellular respiration > oxidative phosphorylation > cytochrome c reductase complex > component QCR8

Organism: Populus trichocarpa
Source: MapMan bin assignment (PLAZA 5.0)

Genes assigned to this bin (2):
- LOC18104698 (cytochrome b-c1 complex subunit 8)
- LOC7494651 (cytochrome b-c1 complex subunit 8)

Identifier: 2.4.3.7
Parent bin: Cellular respiration > oxidative phosphorylation > cytochrome c reductase complex
